S-methylmethionine cycle

Organism: Capsicum annuum
Source: Plant Reactome R-CAN-1119349; GO: S-methylmethionine cycle (GO:0033528)

Inferred computationally, by protein orthology, from the curated rice pathway; names of forms and residue numbers follow that pathway's proteins.

Part of: Amino acid metabolism

Steps in order:

Step 1. S-methyl-L-methionine+L-homocysteine->L-methionine
LHCYS + SMM => L-Met
Compartment: cytosol
Catalysed by: Homologues of homocysteine S-methyltransferase protein (LOC_OS12G41390.1), S-adenosylmethionine-homocysteine S-methyltransferase activity (EC 2.1.1.10)
Where:
  LHCYS = L-homocysteine
  SMM = S-methyl-L-methionine zwitterion
  L-Met = L-methionine zwitterion
  Homologues of homocysteine S-methyltransferase protein (LOC_OS12G41390.1) = any of T459_23205, LOC107864144
Follows, from another pathway: cystathionine beta-lyase (in Methionine biosynthesis II)
Next: step 2

Step 2. Methionine S-methyltransferase
L-Met + AdoMet => AdoHcy + SMM
Compartment: cytosol
Catalysed by: T459_32513, methionine S-methyltransferase activity (EC 2.1.1.12)
Where:
  AdoMet = S-adenosyl-L-methionine zwitterion
  AdoHcy = S-adenosyl-L-homocysteine zwitterion
Next: step 1

Genes (3): LOC107864144, T459_23205, T459_32513